A KEGG organism pathway
Organism: Terriglobus saanensis (Prokaryotes > Bacteria > Acidobacteriota > Terriglobus)
Derived from the reference map by orthology, which does not show that the pathway is active here.

Reactions
  L-Alanine <=> D-Alanine (R00401, EC 5.1.1.1). Catalysed by alanine racemase: AciPR4_4076.
  D-Alanine => D-Alanyl-D-alanine. ATP + 2 D-Alanine <=> ADP + Orthophosphate + D-Alanyl-D-alanine (R01150, EC 6.3.2.4). Catalysed by D-alanine-D-alanine ligase: AciPR4_0259.
  D-Glutamine => D-Glutamate. D-Glutamine + H2O <=> D-Glutamate + Ammonia (R01579, EC 3.5.1.2). Catalysed by phosphoribosylformylglycinamidine synthase subunit PurQ / glutaminase: AciPR4_2190.
  D-Glutamate => UDP-N-acetylmuramoyl-L-alanyl-D-glutamate. ATP + UDP-N-acetylmuramoyl-L-alanine + D-Glutamate <=> ADP + Orthophosphate + UDP-N-acetylmuramoyl-L-alanyl-D-glutamate (R02783, EC 6.3.2.9). Catalysed by UDP-N-acetylmuramoylalanine--D-glutamate ligase: AciPR4_0915.
  LL-2,6-Diaminoheptanedioate <=> meso-2,6-Diaminoheptanedioate (R02735, EC 5.1.1.7). Catalysed by diaminopimelate epimerase: AciPR4_0714.
  meso-2,6-Diaminoheptanedioate => L-Lysine. meso-2,6-Diaminoheptanedioate <=> L-Lysine + CO2 (R00451, EC 4.1.1.20). Catalysed by diaminopimelate decarboxylase: AciPR4_1512.

This pathway is D-Amino acid metabolism - Terriglobus saanensis.
KEGG pathway tsa00470
Class: Metabolism > Metabolism of other amino acids
